Citrate cycle (TCA cycle) in unclassified Parabacteroides (metagenomic species pangenome msp_0156)
Subsystem of Gut microbiome atlas model msp_0156, a genome-scale metabolic model of unclassified Parabacteroides (metagenomic species pangenome msp_0156). It holds 12 reactions.
The model file names no subsystems; reactions are grouped by the subsystem or pathway that their identifiers have in BiGG, VMH, KEGG or MetaCyc, so a group may be only a fragment of its pathway.

1. Oxalosuccinate:NADP+ oxidoreductase (decarboxylating), EC 1.1.1.42
   H+ + Oxalosuccinate -> CO2 + 2-Oxoglutarate  (cytosol)

2. 2-oxoglutarate:ferredoxin oxidoreductase (decarboxylating), EC 1.2.7.3
   CoA + 2-Oxoglutarate + 2 Oxidizedferredoxin -> CO2 + 2 H+ + Succinyl-CoA + 2 Reducedferredoxin  (cytosol)

3. Succinate:CoA ligase (ADP-forming), EC 6.2.1.4, 6.2.1.5
   ATP + CoA + Succinate <-> ADP + Phosphate + Succinyl-CoA  (cytosol)

4. succinyl-CoA:enzyme N6-(dihydrolipoyl)lysine S-succinyltransferase, EC 2.3.1.61
   Succinyl-CoA + Dihydrolipoamide <-> CoA + S-Succinyldihydrolipoamide  (cytosol)

5. (S)-malate:NAD+ oxidoreductase, EC 1.1.1.37
   NAD + L-Malate <-> NADH + Oxaloacetate + H+  (cytosol)

6. Pyruvate:carbon-dioxide ligase (ADP-forming), EC 6.4.1.1
   ATP + Pyruvate + H2CO3 <-> ADP + Phosphate + Oxaloacetate + H+  (cytosol)

7. Citrate oxaloacetate-lyase ((pro-3S)-CH2COO- -> acetyl-CoA), EC 2.3.3.1, 2.3.3.3, 4.1.3.7
   H2O + Acetyl-CoA + Oxaloacetate -> CoA + H+ + Citrate  (cytosol)

8. citrate hydro-lyase, EC 4.2.1.3, 4.2.1.4
   Citrate <-> H2O + cis-Aconitate  (cytosol)

9. isocitrate hydro-lyase, EC 4.2.1.3
   Isocitrate <-> H2O + cis-Aconitate  (cytosol)

10. (S)-Malate hydro-lyase, EC 4.2.1.2
   L-Malate <-> H2O + Fumarate  (cytosol)

11. Succinate:ubiquinone oxidoreductase, EC 1.3.5.1
   Succinate + Q <-> Fumarate + QH2  (cytosol)

12. Isocitrate:NADP+ oxidoreductase (decarboxylating), EC 1.1.1.42
   NADPH + H+ + Oxalosuccinate -> NADP + Isocitrate  (cytosol)